A KEGG organism pathway
Organism: Vibrio cyclitrophicus (Prokaryotes > Bacteria > other Gammaproteobacteria > Vibrio)
Projected from a reference pathway through KEGG orthologs, so not all of it need apply to this organism.

[Reactions]
- 1D-myo-Inositol 3-phosphate => myo-Inositol. 1D-myo-Inositol 3-phosphate + H2O <=> myo-Inositol + Orthophosphate (R01187, EC 3.1.3.25). Catalysed by myo-inositol-1(or 4)-monophosphatase: suhB (FAZ90_12025).
- Inositol 1-phosphate => myo-Inositol. Inositol 1-phosphate + H2O <=> myo-Inositol + Orthophosphate (R01185, EC 3.1.3.25). Catalysed by myo-inositol-1(or 4)-monophosphatase: suhB.
- Glycerone phosphate => D-Glyceraldehyde 3-phosphate. D-Glyceraldehyde 3-phosphate <=> Glycerone phosphate (R01015, EC 5.3.1.1). Catalysed by triosephosphate isomerase (TIM): tpiA (FAZ90_01075).
- myo-Inositol 4-phosphate => myo-Inositol. myo-Inositol 4-phosphate + H2O <=> myo-Inositol + Orthophosphate (R01186, EC 3.1.3.25). Catalysed by myo-inositol-1(or 4)-monophosphatase: suhB.

This pathway is Inositol phosphate metabolism - Vibrio cyclitrophicus.
KEGG pathway vcc00562
Class: Metabolism > Carbohydrate metabolism
